ADP-L-glycero-beta-D-manno-heptose biosynthesis in Glaesserella parasuis SH0165

Class: Nucleotide-sugar biosynthesis. Proteins placed by automatic annotation (unreviewed entries).

Sub-pathway: ADP-L-glycero-beta-D-manno-heptose from D-glycero-beta-D-manno-heptose 7-phosphate
Step 3 of 4: D-glycero-beta-D-manno-heptose 1-phosphate adenylyltransferase (EC 2.7.7.70); D-glycero-beta-D-manno-heptose-7-phosphate kinase (EC 2.7.1.167). Genes: rfaE (HAPS_0735, B8F4X8)
  D-glycero-beta-D-manno-heptose 1-phosphate + ATP + H(+) = ADP-D-glycero-beta-D-manno-heptose + diphosphate [RHEA:27465]
  D-glycero-beta-D-manno-heptose 7-phosphate + ATP = D-glycero-beta-D-manno-heptose 1,7-bisphosphate + ADP + H(+) [RHEA:27473]
